MapMan bin: RNA processing > pre-mRNA splicing > U2-type-intron-specific major spliceosome > U4/U6 small nuclear ribonucleoprotein particle (snRNP) > protein factor (PRPF3)
Species: Durio zibethinus
Database: MapMan bin assignment (PLAZA 5.0)
Identifier: 16.2.1.3.1
Parent bin: RNA processing > pre-mRNA splicing > U2-type-intron-specific major spliceosome > U4/U6 small nuclear ribonucleoprotein particle (snRNP)

Genes assigned to this bin (3):
- Duzib114G0987
- Duzib114G0430
- Duzib128G1511
